A KEGG organism pathway
Organism: Anopheles albimanus (Eukaryotes > Animals > Insects > Diptera)
Projected from a reference pathway through KEGG orthologs, so not all of it need apply to this organism.

Reactions
* Retinoate => all-trans-Retinoyl-beta-glucuronide. Retinoate + UDP-glucuronate <=> all-trans-Retinoyl-beta-glucuronide + UDP (R02902, EC 2.4.1.17). Catalysed by glucuronosyltransferase: 118462052, 118463140, 118463234, 118463542, 118464294, 118456745, 118456891, 118456892, 118457269, 118466655, 118466656, 118466713, 118458804, 118467702, 118467703, 118468719.
* 11-cis-Retinol => 11-cis-Retinyl palmitate. Palmitoyl-CoA + 11-cis-Retinol <=> CoA + 11-cis-Retinyl palmitate (R08381, EC 2.3.1.76). Catalysed by diacylglycerol O-acyltransferase 1: mdy (118468391).
* 9-cis-Retinol <=> 9-cis-Retinal. 9-cis-Retinol + NADP+ <=> 9-cis-Retinal + NADPH + H+ (R08383, EC 1.1.1.-). Catalysed by dehydrogenase/reductase SDR family member 4: 118462850, 118464321, 118467768; retinol dehydrogenase 12: 118466425, 118463816.
* Retinol <=> Retinal. Retinol + NAD+ <=> Retinal + NADH + H+ (R02124, EC 1.1.1.1, 1.1.1.105). Catalysed by S-(hydroxymethyl)glutathione dehydrogenase / alcohol dehydrogenase: Fdh (118466564); all-trans-retinol dehydrogenase (NAD+): 118458393, 118461742.
* Retinol => Retinyl ester. Acyl-CoA + Retinol <=> CoA + Retinyl ester (R02366, EC 2.3.1.76). Catalysed by diacylglycerol O-acyltransferase 1: mdy.
* Retinol <=> Retinyl palmitate. Palmitoyl-CoA + Retinol <=> CoA + Retinyl palmitate (R02367, EC 2.3.1.76). Catalysed by diacylglycerol O-acyltransferase 1: mdy.
* Retinol <=> Retinal. Retinol + NADP+ <=> Retinal + NADPH + H+ (R08379, EC 1.1.1.300). Catalysed by dehydrogenase/reductase SDR family member 4: 118462850, 118464321, 118467768; retinol dehydrogenase 12: 118466425, 118463816.

Name of this pathway: Retinol metabolism - Anopheles albimanus
KEGG pathway aali00830
Class: Metabolism > Metabolism of cofactors and vitamins
